Organism: Oryza sativa ssp. japonica
Source: MapMan bin assignment (PLAZA 5.0)

Genes assigned to this bin (39):
- GST
- LOC4324574 (probable glutathione S-transferase GSTU6)
- LOC4325643 (probable glutathione S-transferase GSTU6)
- LOC4325763 (probable glutathione S-transferase)
- LOC4325764 (probable glutathione S-transferase)
- LOC4325766 (probable glutathione S-transferase)
- LOC4333555 (probable glutathione S-transferase GSTU1)
- LOC4334347 (probable glutathione S-transferase GSTU1)
- LOC4338787 (glutathione transferase GST 23)
- LOC4342499 (probable glutathione S-transferase GSTU6)
- LOC4343183 (probable glutathione S-transferase GSTU1)
- LOC4346877 (probable glutathione S-transferase GSTU1)
- LOC4347319 (glutathione transferase GST 23)
- LOC4348549 (probable glutathione S-transferase BZ2)
- LOC4348924 (glutathione S-transferase U17)
- LOC4349167 (glutathione S-transferase U17)
- LOC4349181 (probable glutathione S-transferase GSTU6)
- LOC4349185 (uncharacterized LOC4349185)
- LOC4349188 (uncharacterized LOC4349188)
- LOC4349190 (uncharacterized LOC4349190)
- LOC4349191 (probable glutathione S-transferase GSTU6)
- LOC4349192 (probable glutathione S-transferase GSTU6)
- LOC4349193 (uncharacterized LOC4349193)
- LOC4349196 (probable glutathione S-transferase GSTU6)
- LOC4349197 (probable glutathione S-transferase GSTU6)
- LOC4349200 (probable glutathione S-transferase GSTU6)
- LOC4349202 (probable glutathione S-transferase GSTU6)
- LOC4349204 (probable glutathione S-transferase GSTU6)
- LOC4349207 (probable glutathione S-transferase GSTU6)
- LOC4349210 (probable glutathione S-transferase GSTU6)
- LOC4351366 (glutathione transferase GST 23)
- LOC9268428 (probable glutathione S-transferase GSTU6)
- LOC9269614 (probable glutathione S-transferase)
- OsGSTU12
- OsGSTU21
- OsGSTU3
- OsGSTU30
- OsGSTU31
- OsGSTU45

MapMan bin: Redox homeostasis > glutathione-based redox regulation > glutathione S-transferase activities > class tau glutathione S-transferase
Identifier: 10.3.3.3
Parent bin: Redox homeostasis > glutathione-based redox regulation > glutathione S-transferase activities
